A KEGG organism pathway
Organism: Rhodomicrobium vannielii (Prokaryotes > Bacteria > Alphaproteobacteria > Rhodomicrobium)
The steps and any description are KEGG's general ones. This genome's genes are matched to them by orthology.

## Genes
  Rvan_3635: D-Ala-D-Ala dipeptidase [K08641; EC 3.4.13.22]
  Rvan_2113: D-alanine/D-alanine ligase [K01921; EC 6.3.2.4]
  Rvan_2406: hypothetical protein [K01921; EC 6.3.2.4]
  Rvan_0945: alanine racemase [K01775; EC 5.1.1.1]
  Rvan_2120: UDP-N-acetylmuramoylalanyl-D-glutamyl-2,6-diaminopimelate/D-alanyl-D-alanyl ligase [K01929; EC 6.3.2.10]
  Rvan_2119: phospho-N-acetylmuramoyl-pentapeptide-transferase [K01000; EC 2.7.8.13]
  Rvan_2116: UDP-N-acetylglucosamine--N-acetylmuramyl-(pentapeptide) pyrophosphoryl-undecaprenol N-acetylglucosamine transferase [K02563; EC 2.4.1.227]

This pathway is Vancomycin resistance - Rhodomicrobium vannielii.
KEGG pathway rva01502
Class: Human Diseases > Drug resistance: antimicrobial
